Organism: Utricularia gibba
Source: MapMan bin assignment (PLAZA 5.0)

Genes assigned to this bin (1):
- unitig_0.g1471

MapMan bin: Clade-specific metabolism > Brassicaceae > glucosinolate degradation > nitrilase
Identifier: 30.1.2.5
Parent bin: Clade-specific metabolism > Brassicaceae > glucosinolate degradation
